MapMan bin: Cell cycle organisation > cytokinesis > phragmoplast microtubule organization > microtubule-based motor protein (Kinesin-10)
Species: Avicennia marina
Database: MapMan bin assignment (PLAZA 5.0)
Identifier: 13.4.3.4
Parent bin: Cell cycle organisation > cytokinesis > phragmoplast microtubule organization

Genes assigned to this bin (1):
- MSTRG.4146
